One subsystem of EMBL GEMs Melioribacter roseus P3M 2, a genome-scale metabolic model of Melioribacter roseus P3M 2: 87 reactions and 68 genes.
The model file names no subsystems; reactions are grouped by the subsystem or pathway that their identifiers have in BiGG, VMH, KEGG or MetaCyc, so a group may be only a fragment of its pathway.

reaction | equation | compartment | EC | gene rule | PMID
5-dehydro-D-gluconate reductase | 5-Dehydro-D-gluconate + H+ + NADPH <-> D-Gluconate + NADP+ | cytosol | 1.1.1.69 | WP_041356724.1 | -
Arabinose-5-phosphate isomerase | D-Ribulose 5-phosphate <-> D-Arabinose 5-phosphate | cytosol | 5.3.1.13 | WP_014855061.1 or WP_014855359.1 | -
N-acetylmuramate 6-phosphate hydrolase | N-acetylmuramate 6-phosphate + H2O -> N-Acetyl-D-glucosamine 6-phosphate + D-Lactate | cytosol | 4.2.1.126 | - | -
N-acetylglucosamine-6-phosphate deacetylase | N-Acetyl-D-glucosamine 6-phosphate + H2O -> Acetate + D-Glucosamine 6-phosphate | cytosol | 3.5.1.25 | WP_014855866.1 | -
N-acetylmannosamine 6-phosphate epimerase | N-Acetyl-D-mannosamine 6-phosphate <-> N-Acetyl-D-glucosamine 6-phosphate | cytosol | 5.1.3.9 | - | -
N-acetyl-D-mannosamine kinase | N-Acetyl-D-mannosamine + ATP -> N-Acetyl-D-mannosamine 6-phosphate + ADP + H+ | cytosol | 2.7.1.60 | WP_014857201.1 | -
L-fucose isomerase | D Arabinose <-> D-Ribulose | cytosol | 5.3.1.3 | WP_014856256.1 or WP_014856596.1 | -
L-arabinose isomerase | L-Arabinose <-> L-Ribulose | cytosol | 5.3.1.4 | WP_014854709.1 | -
L-ribulokinase (L-ribulose) | ATP + L-Ribulose -> ADP + H+ + L-Ribulose 5-phosphate | cytosol | 2.7.1.16 | WP_014854711.1 | -
L-ribulose-phosphate 4-epimerase | L-Ribulose 5-phosphate <-> D-Xylulose 5-phosphate | cytosol | 5.1.3.4 | WP_014854710.1 | -
3,5-cyclic-nucleotide phosphodiesterase | H2O + Cyclic diguanosine monophosphate -> H+ + 5-Phosphoguanylyl(3->5)guanosine | cytosol | - | WP_014855503.1 or WP_014855523.1 or WP_014855917.1 or WP_014856165.1 or WP_014856239.1 or WP_041356068.1 or WP_051015863.1 | -
2,4-dihydroxyhept-2-ene-1,7-dioic acid aldolase | 2,4-Dihydroxyhept-2-enedioate -> Pyruvate + Succinic semialdehyde | cytosol | 4.1.2.52 | - | -
Methylisocitrate lyase | Methylisocitrate <-> Pyruvate + Succinate | cytosol | 4.1.3.30 | - | -
Deoxyribokinase | ATP + Deoxyribose -> 2-Deoxy-D-ribose 5-phosphate + ADP + H+ | cytosol | 2.7.1.15 | WP_014855056.1 | -
Deoxyribose-phosphate aldolase | 2-Deoxy-D-ribose 5-phosphate -> Acetaldehyde + Glyceraldehyde 3-phosphate | cytosol | 4.1.2.4 | WP_014856574.1 | -
Aldehyde dehydrogenase (acetaldehyde, NAD) | Acetaldehyde + H2O + NAD+ -> Acetate + 2 H+ + NADH | cytosol | 1.2.1.5 | WP_014857413.1 | -
Phosphopentomutase 2 (deoxyribose) | 2-Deoxy-D-ribose 1-phosphate <-> 2-Deoxy-D-ribose 5-phosphate | cytosol | 5.4.2.7 | WP_014854866.1 | -
L-fucose isomerase | L-Fucose <-> L-fuculose | cytosol | 5.3.1.3 | WP_014856256.1 | -
L-fuculokinase | ATP + L-fuculose -> ADP + L-Fuculose 1-phosphate + H+ | cytosol | 2.7.1.51 | - | -
L-fuculose 1-phosphate aldolase | L-Fuculose 1-phosphate <-> Dihydroxyacetone phosphate + L-Lactaldehyde | cytosol | 4.1.2.17 | WP_014854776.1 | -
Glycerol-3-phosphate dehydrogenase (NADP) | Glycerol 3-phosphate + NADP+ <-> Dihydroxyacetone phosphate + H+ + NADPH | cytosol | 1.1.1.94 | WP_014856496.1 | -
Rhamnulose-1-phosphate aldolase | L-Rhamnulose 1-phosphate <-> Dihydroxyacetone phosphate + L-Lactaldehyde | cytosol | 4.1.2.19 | - | -
Lactaldehyde dehydrogenase | H2O + L-Lactaldehyde + NAD+ -> 2 H+ + L-Lactate + NADH | cytosol | 1.2.1.22 | WP_014855038.1 | -
Beta-fructofuranosidase | H2O + Sucrose 6-phosphate -> D-Fructose + D-Glucose 6-phosphate | cytosol | 3.2.1.26 | - | -
Hexokinase (D-fructose:ATP) | ATP + D-Fructose -> ADP + D-Fructose 6-phosphate + H+ | cytosol | 2.7.1.4 | WP_014855988.1 | -
D-fructose 6-phosphate phosphatase | D-Fructose 6-phosphate + H2O -> D-Fructose + Phosphate | cytosol | - | WP_014856413.1 | -
Xylose isomerase | D-Glucose <-> D-Fructose | cytosol | 5.3.1.5 | WP_014856692.1 | -
Mannose-6-phosphate isomerase | D-Mannose 6-phosphate <-> D-Fructose 6-phosphate | cytosol | 5.3.1.8 | WP_014854987.1 | -
Phosphoglucomutase | D-Glucose 1-phosphate <-> D-Glucose 6-phosphate | cytosol | 5.4.2.5 | WP_014854708.1 or WP_014856106.1 | -
Fructose-1-phosphate kinase | ATP + D-Fructose 1-phosphate -> ADP + D-Fructose 1,6-bisphosphate + H+ | cytosol | 2.7.1.56 | WP_014855211.1 | -
Glycerol-3-phosphatase | Glycerol 3-phosphate + H2O -> Glycerol + Phosphate | cytosol | 3.1.3.21 | WP_014856413.1 | -
A-galactosidase (melibiose) | H2O + Melibiose -> D-Galactose + D-Glucose | cytosol | 3.2.1.22 | WP_014855440.1 or WP_014855441.1 | -
Galactokinase | ATP + D-Galactose <-> ADP + Alpha-D-Galactose 1-phosphate + H+ | cytosol | 2.7.1.6 | WP_014855148.1 | -
UDPglucose--hexose-1-phosphate uridylyltransferase | Alpha-D-Galactose 1-phosphate + UDPglucose <-> D-Glucose 1-phosphate + UDPgalactose | cytosol | 2.7.7.12 | WP_014855147.1 | -
UDPglucose 4-epimerase | UDPglucose <-> UDPgalactose | cytosol | 5.1.3.2 | WP_014855045.1 or WP_014855826.1 or WP_014856612.1 or WP_014857407.1 | -
Glucuronate isomerase (D-glucuronate) | D-Glucuronate <-> D-Fructuronate | cytosol | 5.3.1.12 | WP_014856987.1 | -
Mannonate oxidoreductase | D-Mannonate + NAD+ <-> D-Fructuronate + H+ + NADH | cytosol | 1.1.1.57 | - | -
Glucuronate isomerase (D-galacturonate) | D-Galacturonate <-> D-Tagaturonate | cytosol | 5.3.1.12 | WP_014856987.1 | -
Hydroxypyruvate reductase (NADH) | H+ + Hydroxypyruvate + NADH -> (R)-Glycerate + NAD+ | cytosol | 1.1.1.81 | WP_014854944.1 or WP_014856225.1 or WP_014857065.1 | -
B-galactosidase | H2O + Lactose -> D-Galactose + D-Glucose | cytosol | 3.2.1.23 | WP_014855432.1 or WP_014855648.1 | -
B-galactosidase | H2O + Lactose -> D-Galactose + D-Glucose | periplasm | 3.2.1.23 | WP_014855432.1 or WP_014856866.1 | -
Lyxose isomerase | L-Lyxose -> L-Xylulose | cytosol | 5.3.1.- | WP_014854755.1 | -
L-xylulokinase | ATP + L-Xylulose -> ADP + H+ + L-Xylulose 5-phosphate | cytosol | 2.7.1.53 | WP_014854711.1 | -
L-xylulose 5-phosphate 3-epimerase | L-Xylulose 5-phosphate -> L-Ribulose 5-phosphate | cytosol | 5.1.3.22 | WP_014854710.1 | -
Methylmalonyl-CoA mutase | Succinyl-CoA -> (R)-Methylmalonyl-CoA | cytosol | 5.4.99.2 | WP_014855067.1 and WP_014855322.1 | -
Methylmalonyl-CoA epimerase | (R)-Methylmalonyl-CoA <-> (S)-Methylmalonyl-CoA | cytosol | 5.1.99.1 | WP_014855323.1 | -
Methylmalonyl-CoA decarboxylase | H+ + (S)-Methylmalonyl-CoA -> CO2 + Propanoyl-CoA | cytosol | 4.1.1.9 | - | -
2-methylcitrate synthase | H2O + Oxaloacetate + Propanoyl-CoA -> 2-Methylcitrate + CoA + H+ | cytosol | 2.3.3.5 | WP_014857486.1 | -
Pyruvate synthase | 2-Oxobutanoate + CoA + Ferredoxin (oxidized form 4:2) <-> CO2 + H+ + Propanoyl-CoA + Ferredoxin (reduced form 4:2) | cytosol | - | WP_014856923.1 and WP_014856924.1 and WP_014856925.1 and WP_014856926.1 | -
4-methyl-2-oxopentaoate dehydrogenase (ferredoxin) | 4-Methyl-2-oxopentanoate + CoA + Ferredoxin (oxidized form 4:2) <-> CO2 + H+ + Isovaleryl-CoA + Ferredoxin (reduced form 4:2) | cytosol | - | WP_014856923.1 and WP_014856924.1 and WP_014856925.1 and WP_014856926.1 | -
3-methyl-2-oxobutanoate dehydrogenase (ferredoxin) | 3-Methyl-2-oxobutanoate + CoA + Ferredoxin (oxidized form 4:2) <-> CO2 + H+ + Isobutyryl-CoA + Ferredoxin (reduced form 4:2) | cytosol | - | WP_014856923.1 and WP_014856924.1 and WP_014856925.1 and WP_014856926.1 | -
3-methyl-2-oxopentanoate dehydrogenase (ferredoxin) | (S)-3-Methyl-2-oxopentanoate + CoA + Ferredoxin (oxidized form 4:2) <-> CO2 + H+ + 2-Methylbutanoyl-CoA + Ferredoxin (reduced form 4:2) | cytosol | - | WP_014856923.1 and WP_014856924.1 and WP_014856925.1 and WP_014856926.1 | -
Phosphate acetyltransferase | Phosphate + Propanoyl-CoA -> CoA + Propanoyl phosphate | cytosol | 2.3.1.8 | WP_014857506.1 | -
Propionate kinase | ADP + Propanoyl phosphate <-> ATP + Propionate (n-C3:0) | cytosol | 2.7.2.15 | WP_014856590.1 | -
Acetate-CoA ligase (ADP-forming) | ATP + CoA + Propionate (n-C3:0) -> ADP + Phosphate + Propanoyl-CoA | cytosol | 6.2.1.13 | WP_014856872.1 | -
D-mannonate hydrolyase | D-Mannonate -> 2-Dehydro-3-deoxy-D-gluconate + H2O | cytosol | 4.2.1.8 | WP_014857505.1 | -
2-dehydro-3-deoxygluconokinase | 2-Dehydro-3-deoxy-D-gluconate + ATP -> 2-Dehydro-3-deoxy-D-gluconate 6-phosphate + ADP + H+ | cytosol | 2.7.1.45 | WP_014855759.1 | -
Phosphoglycolate phosphatase | 2-Phosphoglycolate + H2O -> Glycolate + Phosphate | cytosol | 3.1.3.18 | WP_014855949.1 or WP_014856616.1 | -
Phosphomannomutase | D-Mannose 1-phosphate <-> D-Mannose 6-phosphate | cytosol | 5.4.2.8 | WP_014856106.1 or WP_014856916.1 | -
Mannose 6-phosphate phosphatase | H2O + D-Mannose 6-phosphate -> D-Mannose + Phosphate | cytosol | - | WP_014856413.1 | -
Hexokinase (D-mannose:ATP) | ATP + D-Mannose -> ADP + H+ + D-Mannose 6-phosphate | cytosol | 2.7.1.7 | - | -
Phosphopentomutase | Alpha-D-Ribose 1-phosphate <-> Alpha-D-Ribose 5-phosphate | cytosol | 5.4.2, 5.4.2.2, 5.4.2.7 | WP_014854866.1 or WP_014856106.1 | -
Ribose 5-phosphate phosphatase | H2O + Alpha-D-Ribose 5-phosphate -> Phosphate + D-Ribose | cytosol | - | WP_014856413.1 | -
Ribokinase | ATP + D-Ribose -> ADP + H+ + Alpha-D-Ribose 5-phosphate | cytosol | 2.7.1.15 | - | -
L-rhamnose isomerase | L-Rhamnose <-> L-Rhamnulose | cytosol | 5.3.1.14 | WP_014854755.1 | -
Rhamnulokinase | ATP + L-Rhamnulose -> ADP + H+ + L-Rhamnulose 1-phosphate | cytosol | 2.7.1.5 | WP_014854771.1 | -
Trehalose-6-phosphate hydrolase | H2O + Alpha,alpha'-Trehalose 6-phosphate -> D-Glucose 6-phosphate + D-Glucose | cytosol | 3.2.1.93 | WP_014856862.1 | -
Xylose isomerase | D-Xylose <-> D-Xylulose | cytosol | 5.3.1.5 | WP_014856692.1 | -
Xylulokinase | ATP + D-Xylulose -> ADP + H+ + D-Xylulose 5-phosphate | cytosol | 2.7.1.17 | WP_014854711.1 or WP_014856693.1 | -
Amylomaltase (maltotriose) | Maltose + Maltotriose -> D-Glucose + Maltotetraose | cytosol | 2.4.1.25 | WP_014856863.1 | -
Amylomaltase (maltotetraose) | Maltose + Maltotetraose -> D-Glucose + Maltopentaose | cytosol | 2.4.1.25 | WP_014856863.1 | -
Amylomaltase (maltopentaose) | Maltose + Maltopentaose -> D-Glucose + Maltohexaose | cytosol | 2.4.1.25 | WP_014856863.1 | -
Amylomaltase (maltohexaose) | Maltose + Maltohexaose -> D-Glucose + Maltoheptaose | cytosol | 2.4.1.25 | WP_014856863.1 | -
Maltodextrin glucosidase (maltoheptaose) | H2O + Maltoheptaose -> D-Glucose + Maltohexaose | cytosol | 3.2.1.20 | WP_014855440.1 or WP_014855441.1 | -
Maltodextrin glucosidase (maltohexaose) | H2O + Maltohexaose -> D-Glucose + Maltopentaose | cytosol | 3.2.1.20 | WP_014855440.1 or WP_014855441.1 | -
Maltodextrin glucosidase (maltopentaose) | H2O + Maltopentaose -> D-Glucose + Maltotetraose | cytosol | 3.2.1.74 | WP_014855440.1 or WP_014855441.1 | -
Maltodextrin glucosidase (maltotetraose) | H2O + Maltotetraose -> D-Glucose + Maltotriose | cytosol | - | WP_014855440.1 or WP_014855441.1 | -
Maltodextrin glucosidase (maltotriose) | H2O + Maltotriose -> D-Glucose + Maltose | cytosol | 3.2.1.20 | WP_014855440.1 or WP_014855441.1 | -
Maltose trehalose isomerase | Trehalose <-> Maltose | cytosol | 5.4.99.16 | WP_014856862.1 | -
Maltooligosyltrehalose synthase (maltotetraose) | Maltotetraose -> Maltosyltrehalose | cytosol | - | - | -
Maltooligosyltrehalose trehalohydrolase (maltosyltrehalose) | H2O + Maltosyltrehalose -> Maltose + Trehalose | cytosol | - | WP_014855436.1 | -
Maltooligosyltrehalose synthase (maltopentaose) | Maltopentaose -> Maltotriosyltrehalose | cytosol | - | - | -
Maltooligosyltrehalose trehalohydrolase (maltotriosyltrehalose) | H2O + Maltotriosyltrehalose -> Maltotriose + Trehalose | cytosol | - | WP_014855436.1 | -
Maltooligosyltrehalose synthase (maltohexaose) | Maltohexaose -> Maltotetraosyltrehalose | cytosol | - | - | -
Maltooligosyltrehalose trehalohydrolase (maltotetraosyltrehalose) | H2O + Maltotetraosyltrehalose -> Maltotetraose + Trehalose | cytosol | - | WP_014855436.1 | -
Maltooligosyltrehalose synthase (maltoheptaose) | Maltoheptaose -> Maltopentaosyltrehalose | cytosol | - | - | -
Maltooligosyltrehalose trehalohydrolase (maltopentaosyltrehalose) | H2O + Maltopentaosyltrehalose -> Maltopentaose + Trehalose | cytosol | - | WP_014855436.1 | -

Subsystem: Alternate Carbon Metabolism